Gut microbiome atlas model msp_1277: Sphingolipid metabolism
Organism: unclassified Acidaminococcus (metagenomic species pangenome msp_1277)
3 reactions.
The model file names no subsystems; reactions are grouped by the subsystem or pathway that their identifiers have in BiGG, VMH, KEGG or MetaCyc, so a group may be only a fragment of its pathway.

- H2O + Glucocerebroside => D-Glucose + Ceramide in the cytosol. D-Glucosyl-N-acylsphingosine glucohydrolase (EC 3.2.1.45), no gene assigned.
- H2O + Sulfatide => Sulfate + H+ + Cerebroside in the cytosol. Sulfatide sulfohydrolase (EC 3.1.6.1, 3.1.6.8), no gene assigned.
- H2O + Digalactosylceramide => Galactose + Cerebroside in the cytosol. Digalactosylceramide galactohydrolase (EC 3.2.1.22), no gene assigned.